# Slc36a1
Organism: Rattus norvegicus (translated from human by orthology)
Identifier: Q924A5
Protein name: Proton-coupled amino acid transporter 1

Regulation collected from pathway and interaction resources:
1. A0A0G2JSI8 regulates transcription of Slc36a1 [HTRIdb; PMID 20610535]